Organism: Henriciella barbarensis. Proteins placed by automatic annotation (unreviewed entries).

Other members. Genes: D1224_07755 (A0A399QYD9)

Pathway: UDP-alpha-D-xylose biosynthesis (nucleotide-sugar biosynthesis) in Henriciella barbarensis.
